L-proline biosynthesis in Desulforamulus ruminis DSM 2154

Class: Amino-acid biosynthesis. Proteins placed by automatic annotation (unreviewed entries).

Sub-pathway: L-glutamate 5-semialdehyde from L-glutamate
Step 1 of 2: glutamate 5-kinase (EC 2.7.2.11). Genes: proB (Desru_2912, F6DT21)
  L-glutamate + ATP = L-glutamyl 5-phosphate + ADP [RHEA:14877]
Step 2 of 2: glutamate-5-semialdehyde dehydrogenase (EC 1.2.1.41). Genes: proA (Desru_2913, F6DT22)
  L-glutamate 5-semialdehyde + phosphate + NADP(+) = L-glutamyl 5-phosphate + NADPH + H(+) [RHEA:19541]

Sub-pathway: L-glutamate 5-semialdehyde from L-ornithine
Step 1 of 1: ornithine aminotransferase (EC 2.6.1.13). Genes: rocD (Desru_3742, F6DPZ8)
  a 2-oxocarboxylate + L-ornithine = L-glutamate 5-semialdehyde + an L-alpha-amino acid [RHEA:13877]

Sub-pathway: L-proline from L-glutamate 5-semialdehyde
Step 1 of 1: pyrroline-5-carboxylate reductase (EC 1.5.1.2). Genes: proC (Desru_2914, F6DT23)
  L-proline + NAD(+) = (S)-1-pyrroline-5-carboxylate + NADH + 2 H(+) [RHEA:14105]
  L-proline + NADP(+) = (S)-1-pyrroline-5-carboxylate + NADPH + 2 H(+) [RHEA:14109]
